MapMan bin: Cell wall organisation > pectin > homogalacturonan > modification and degradation
Species: Oryza sativa ssp. indica
Database: MapMan bin assignment (PLAZA 5.0)
Identifier: 21.3.1.2
Parent bin: Cell wall organisation > pectin > homogalacturonan
Child terms with annotated genes: Cell wall organisation > pectin > homogalacturonan > modification and degradation > pectin methylesterase (39)

Cell wall organisation > pectin > homogalacturonan > modification and degradation > pectin methylesterase (39):
OsR498G0100490700.01, OsR498G0100568000.01, OsR498G0100740100.01, OsR498G0100780000.01, OsR498G0100781700.01, OsR498G0101601800.01, OsR498G0101976000.01, OsR498G0102125500.01, OsR498G0102454200.01, OsR498G0203439000.01, OsR498G0204562700.01, OsR498G0204892400.01, OsR498G0305767200.01, OsR498G0305798400.01, OsR498G0306119900.01, OsR498G0408617100.01, OsR498G0408693400.01, OsR498G0408884200.01, OsR498G0409047200.01, OsR498G0409356300.01, OsR498G0509979300.01, OsR498G0510656300.01, OsR498G0511203700.01, OsR498G0714733400.01, OsR498G0714879300.01,
OsR498G0714945200.01, OsR498G0715007300.01, OsR498G0815399600.01, OsR498G0815445900.01, OsR498G0816215500.01, OsR498G0816215800.01, OsR498G0917518800.01, OsR498G0917977900.01, OsR498G1018685200.01, OsR498G1119488700.01, OsR498G1119549500.01, OsR498G1120730000.01, OsR498G1120730400.01, OsR498G1221889200.01
